Valine, leucine and isoleucine biosynthesis - Glycocaulis alkaliphilus
KEGG pathway gak00290
Organism: Glycocaulis alkaliphilus (Prokaryotes > Bacteria > Alphaproteobacteria > Glycocaulis)
The steps and any description are KEGG's general ones. This genome's genes are matched to them by orthology.
Only part of this genome's gene assignments is listed here.
Class: Metabolism > Amino acid metabolism

Leucine biosynthesis, 2-oxoisovalerate => 2-oxoisocaproate (module M00432, complete in this genome)
(1) 3-Methyl-2-oxobutanoic acid + Acetyl-CoA => alpha-Isopropylmalate. alpha-Isopropylmalate + CoA <=> Acetyl-CoA + 3-Methyl-2-oxobutanoic acid + H2O (R01213, EC 2.3.3.13). Catalysed by 2-isopropylmalate synthase: X907_0309.
(2) alpha-Isopropylmalate <=> (2R,3S)-3-Isopropylmalate. alpha-Isopropylmalate <=> 2-Isopropylmaleate + H2O (R03968, EC 4.2.1.33). Catalysed by 3-isopropylmalate/(R)-2-methylmalate dehydratase large subunit: X907_0311, X907_0759; 3-isopropylmalate/(R)-2-methylmalate dehydratase small subunit: X907_0312, X907_0758. Then: (2R,3S)-3-Isopropylmalate <=> 2-Isopropylmaleate + H2O (R04001, EC 4.2.1.33). Catalysed by 3-isopropylmalate/(R)-2-methylmalate dehydratase large subunit: X907_0311, X907_0759; 3-isopropylmalate/(R)-2-methylmalate dehydratase small subunit: X907_0312, X907_0758.
(3) (2R,3S)-3-Isopropylmalate => 4-Methyl-2-oxopentanoate. (2R,3S)-3-Isopropylmalate + NAD+ <=> (2S)-2-Isopropyl-3-oxosuccinate + NADH + H+ (R04426, EC 1.1.1.85). Catalysed by 3-isopropylmalate dehydrogenase: X907_1929. Then: 4-Methyl-2-oxopentanoate + CO2 <=> (2S)-2-Isopropyl-3-oxosuccinate (R01652). Non-enzymatic.

Valine/isoleucine biosynthesis, pyruvate => valine / 2-oxobutanoate => isoleucine (module M00019, partly present)
(1) Pyruvate => (S)-2-Acetolactate. (S)-2-Acetolactate + CO2 <=> 2 Pyruvate (R00226, EC 2.2.1.6). Catalysed by acetolactate synthase I/II/III large subunit: X907_0307, X907_1331.
(2) (S)-2-Acetolactate <=> 3-Hydroxy-3-methyl-2-oxobutanoic acid (R05071, EC 1.1.1.86). Catalysed by ketol-acid reductoisomerase: X907_0306, X907_1348.
(3) 3-Hydroxy-3-methyl-2-oxobutanoic acid <=> (R)-2,3-Dihydroxy-3-methylbutanoate. (R)-2,3-Dihydroxy-3-methylbutanoate + NADP+ <=> 3-Hydroxy-3-methyl-2-oxobutanoic acid + NADPH + H+ (R04440, EC 1.1.1.86). Catalysed by ketol-acid reductoisomerase: X907_0306, X907_1348.
  Alternative to steps 2-3: (S)-2-Acetolactate => (R)-2,3-Dihydroxy-3-methylbutanoate. (R)-2,3-Dihydroxy-3-methylbutanoate + NADP+ <=> (S)-2-Acetolactate + NADPH + H+ (R04439, EC 1.1.1.86). Catalysed by ketol-acid reductoisomerase: X907_0306, X907_1348.
(4) (R)-2,3-Dihydroxy-3-methylbutanoate => 3-Methyl-2-oxobutanoic acid. (R)-2,3-Dihydroxy-3-methylbutanoate <=> 3-Methyl-2-oxobutanoic acid + H2O (R04441, EC 4.2.1.9). Catalysed by dihydroxy-acid dehydratase: X907_0300.
(5) 3-Methyl-2-oxobutanoic acid => L-Valine. L-Valine + 2-Oxoglutarate <=> 3-Methyl-2-oxobutanoic acid + L-Glutamate (R01214, EC 2.6.1.42). Catalysed by branched-chain amino acid aminotransferase: X907_0310, X907_0938.
(6) New starting compound: 2-Oxobutanoate => (S)-2-Aceto-2-hydroxybutanoate. Pyruvate + 2-Oxobutanoate <=> (S)-2-Aceto-2-hydroxybutanoate + CO2 (R08648, EC 2.2.1.6). Catalysed by acetolactate synthase I/II/III large subunit: X907_0307, X907_1331.
(7) (S)-2-Aceto-2-hydroxybutanoate <=> (R)-3-Hydroxy-3-methyl-2-oxopentanoate (R05069, EC 1.1.1.86). Catalysed by ketol-acid reductoisomerase: X907_0306, X907_1348.
(8) (R)-3-Hydroxy-3-methyl-2-oxopentanoate <=> (R)-2,3-Dihydroxy-3-methylpentanoate. (R)-2,3-Dihydroxy-3-methylpentanoate + NADP+ <=> (R)-3-Hydroxy-3-methyl-2-oxopentanoate + NADPH + H+ (R05068, EC 1.1.1.86). Catalysed by ketol-acid reductoisomerase: X907_0306, X907_1348.
(9) (R)-2,3-Dihydroxy-3-methylpentanoate => (S)-3-Methyl-2-oxopentanoic acid. (R)-2,3-Dihydroxy-3-methylpentanoate <=> (S)-3-Methyl-2-oxopentanoic acid + H2O (R05070, EC 4.2.1.9). Catalysed by dihydroxy-acid dehydratase: X907_0300.
(10) (S)-3-Methyl-2-oxopentanoic acid => L-Isoleucine. L-Isoleucine + 2-Oxoglutarate <=> (S)-3-Methyl-2-oxopentanoic acid + L-Glutamate (R02199, EC 2.6.1.42). Catalysed by branched-chain amino acid aminotransferase: X907_0310, X907_0938.

Isoleucine biosynthesis, pyruvate => 2-oxobutanoate (module M00535, partly present)
(1) Pyruvate => (R)-2-Methylmalate. Reaction R07399.
(2) (R)-2-Methylmalate => 2-Methylmaleate. (R)-2-Methylmalate <=> 2-Methylmaleate + H2O (R03896, EC 4.2.1.35). Catalysed by 3-isopropylmalate/(R)-2-methylmalate dehydratase large subunit: X907_0311, X907_0759; 3-isopropylmalate/(R)-2-methylmalate dehydratase small subunit: X907_0312, X907_0758.
(3) 2-Methylmaleate => D-erythro-3-Methylmalate. 2-Methylmaleate + H2O <=> D-erythro-3-Methylmalate (R03898, EC 4.2.1.35). Catalysed by 3-isopropylmalate/(R)-2-methylmalate dehydratase large subunit: X907_0311, X907_0759; 3-isopropylmalate/(R)-2-methylmalate dehydratase small subunit: X907_0312, X907_0758.
(4) D-erythro-3-Methylmalate => 2-Oxobutanoate. 2-Oxobutanoate + CO2 + NADH + H+ <=> D-erythro-3-Methylmalate + NAD+ (R00994, EC 1.1.1.85). Catalysed by 3-isopropylmalate dehydrogenase: X907_1929.

Further reactions
  L-Threonine => 2-Oxobutanoate. L-Threonine <=> 2-Oxobutanoate + Ammonia (R00996, EC 4.3.1.19). Catalysed by threonine dehydratase: X907_1705.
  3-Methyl-2-oxobutanoic acid => L-Valine. L-Valine + H2O + NAD+ <=> 3-Methyl-2-oxobutanoic acid + Ammonia + NADH + H+ (R01434, EC 1.4.1.9). Catalysed by leucine dehydrogenase: X907_0677.
  (S)-3-Methyl-2-oxopentanoic acid => L-Isoleucine. L-Isoleucine + NAD+ + H2O <=> (S)-3-Methyl-2-oxopentanoic acid + Ammonia + NADH + H+ (R02196, EC 1.4.1.9). Catalysed by leucine dehydrogenase: X907_0677.
  L-Leucine <=> 4-Methyl-2-oxopentanoate. L-Leucine + H2O + NAD+ <=> 4-Methyl-2-oxopentanoate + Ammonia + NADH + H+ (R01088, EC 1.4.1.9). Catalysed by leucine dehydrogenase: X907_0677.
  L-Leucine <=> 4-Methyl-2-oxopentanoate. L-Leucine + 2-Oxoglutarate <=> 4-Methyl-2-oxopentanoate + L-Glutamate (R01090, EC 2.6.1.42). Catalysed by branched-chain amino acid aminotransferase: X907_0310, X907_0938.

Modules complete in this genome
  Leucine biosynthesis, 2-oxoisovalerate => 2-oxoisocaproate (M00432)
